S-adenosyl-L-methionine biosynthesis in Tautonia sociabilis

Class: Amino-acid biosynthesis. Proteins placed by automatic annotation (unreviewed entries).

Sub-pathway: S-adenosyl-L-methionine from L-methionine
Step 1 of 1: methionine adenosyltransferase (EC 2.5.1.6). Genes: metK (TsocGM_16285, A0A432MH31)
  L-methionine + ATP + H2O = S-adenosyl-L-methionine + phosphate + diphosphate [RHEA:21080]
